MapMan bin: Protein biosynthesis > organelle machinery > plastidial ribosome biogenesis > large ribosomal subunit proteome > component bL19c
Species: Glycine max
Database: MapMan bin assignment (MapMan store resource 533)
Identifier: 17.6.2.2.17
Parent bin: Protein biosynthesis > organelle machinery > plastidial ribosome biogenesis > large ribosomal subunit proteome

Genes assigned to this bin (2):
- LOC100305649 (uncharacterized LOC100305649)
- LOC100500328 (uncharacterized LOC100500328)
